Coenzyme F0 biosynthesis in Mycobacterium [tuberculosis] TKK-01-0051

Class: Cofactor biosynthesis. Proteins placed by automatic annotation (unreviewed entries).

Member: 5-amino-6-(D-ribitylamino)uracil--L-tyrosine 4-hydroxyphenyl transferase (EC 2.5.1.147); 7,8-didemethyl-8-hydroxy-5-deazariboflavin synthase (EC 4.3.1.32). Genes: K875_04609 (A0A051TQ54)
  5-amino-6-(D-ribitylamino)uracil + L-tyrosine + S-adenosyl-L-methionine = 5-amino-5-(4-hydroxybenzyl)-6-(D-ribitylimino)-5,6-dihydrouracil + 2-iminoacetate + 5'-deoxyadenosine + L-methionine + H(+) [RHEA:55200]
  5-amino-5-(4-hydroxybenzyl)-6-(D-ribitylimino)-5,6-dihydrouracil + S-adenosyl-L-methionine = 7,8-didemethyl-8-hydroxy-5-deazariboflavin + 5'-deoxyadenosine + L-methionine + NH4(+) + H(+) [RHEA:55204]
